External stimuli response > symbiont > symbiosis signalling pathway
Beta vulgaris, MapMan bin assignment (PLAZA 5.0)

Identifier: 26.10.1
Parent bin: External stimuli response > symbiont
Child terms with annotated genes: External stimuli response > symbiont > symbiosis signalling pathway > LysM receptor kinase (NFR1/LYK3) (3); External stimuli response > symbiont > symbiosis signalling pathway > calcium cation channel (DMI1/Pollux/Castor) (2); External stimuli response > symbiont > symbiosis signalling pathway > transcription factor (ERN1) (2); External stimuli response > symbiont > symbiosis signalling pathway > transcription factor (NIN) (4)

External stimuli response > symbiont > symbiosis signalling pathway > LysM receptor kinase (NFR1/LYK3) (3):
EL10Ac6g14363 EL10Ac1g02163 EL10Ac6g14874

External stimuli response > symbiont > symbiosis signalling pathway > calcium cation channel (DMI1/Pollux/Castor) (2):
EL10Ac6g14174, EL10Ac4g09514

External stimuli response > symbiont > symbiosis signalling pathway > transcription factor (ERN1) (2):
EL10Ac4g10382, EL10Ac3g06838

External stimuli response > symbiont > symbiosis signalling pathway > transcription factor (NIN) (4):
EL10Ac9g21243, EL10Ac6g14107, EL10Ac1g01940, EL10Ac5g12952
